Hexose metabolism in Lactobacillus hominis DSM 23910 = CRBIP 24.179

Class: Carbohydrate metabolism. Proteins placed by automatic annotation (unreviewed entries).

Member: maltose epimerase (EC 5.1.3.21). Genes: BN55_00040 (I7L9W2)
  alpha-maltose = beta-maltose [RHEA:21228]
